A KEGG organism pathway
Organism: Ciconia boyciana (Oriental stork) (Eukaryotes > Animals > Birds > other Neoaves)
Projected from a reference pathway through KEGG orthologs, so not all of it need apply to this organism.
Only part of this genome's gene assignments is listed here.

## Interactions and regulation (reference wiring, genes placed by orthology)
* Key: -> activation, -| inhibition, => induced expression, =| repressed expression, --- binding, -+- dissociation, ..> indirect effect, -/- lost interaction, ... state change.
* GNAS -> ADCY1 group (ADCY1, ADCY2, ADCY3, ADCY5, ADCY6, ADCY7, ADCY8, ADCY9)
* WNT2B group (WNT2B, WNT2, WNT4, WNT5B, WNT5A, WNT6, WNT7B, WNT8A, WNT9A, WNT9B, WNT10A, WNT11, WNT16, WNT1, 140646946 [WNT4], 140658652 [WNT11]) -> FZD2 group (FZD2, FZD3, FZD4, FZD8, FZD5, FZD6, FZD1, FZD7, FZD10, FZD9) (phosphorylation)
* FZD2 group -> GNAO1/GNAQ/140650776 [GNAQ] (phosphorylation)
* GNAO1/GNAQ/140650776 [GNAQ] -> DVL3/DVL1 (phosphorylation)
* DVL3/DVL1 -| GSK3B
* GSK3B -| CTNNB1 (phosphorylation)
* CTNNB1 -> TCF7/TCF7L2/LEF1
* TCF7/TCF7L2/LEF1 => MITF
* PRKACB/140645145 [PKA] -> the complex of EP300/CREBBP + CREB1 group (CREB1, CREB3L3, CREB3L4, CREB3, CREB3L1, CREB3L2) (phosphorylation)
* the complex of EP300/CREBBP + CREB1 group => MITF
* KITLG -> KIT
* KIT -> HRAS/KRAS/NRAS
* HRAS/KRAS/NRAS -> RAF1
* RAF1 -> MAP2K1/MAP2K2 (phosphorylation)
* MAP2K1/MAP2K2 -> MAPK1 (phosphorylation)
* MAPK1 -> MITF (phosphorylation)
* MITF => TYR; TYRP1; DCT
* GNAO1 group (GNAO1, GNAI3, GNAI1, GNAI2) -> PLCB4 group (PLCB4, PLCB1, PLCB2, PLCB3)
* PLCB4 group is linked to CALM3 group (CALM3, CALM2, CALM1, CALML4, 140652748 [CALM]) via Calcium cation
* PLCB4 group is linked to PRKCA/PRKCB/140644667 [PRKCG] via Diacylglycerol
* CALM3 group -> CAMK2B group (CAMK2B, CAMK2D, CAMK2G, CAMK2A)
* PRKCA/PRKCB/140644667 [PRKCG] ..> PRKACB/140645145 [PKA]
* PRKCB -> TYR (phosphorylation)

## Genes
* WNT2B (140643264): wingless-type MMTV integration site family, member 2 [K00182]
* WNT2 (140656299): wingless-type MMTV integration site family, member 2 [K00182]
* 140646946: wingless-type MMTV integration site family, member 4 [K00408]
* WNT4 (140661568): wingless-type MMTV integration site family, member 4 [K00408]
* WNT5B (140656916): wingless-type MMTV integration site family, member 5 [K00444]
* WNT5A (140658182): wingless-type MMTV integration site family, member 5 [K00444]
* WNT6 (140657513): wingless-type MMTV integration site family, member 6 [K00445]
* TYR (140646586): tyrosinase [K00505; EC 1.14.18.1]
* TYRP1 (140650705): tyrosinase-related protein 1 [K00506; EC 1.14.18.-]
* WNT7B (140658221): wingless-type MMTV integration site family, member 7 [K00572]
* WNT8A (140656755): protein Wnt-8a [K00714]
* WNT9A (140648602): wingless-type MMTV integration site family, member 9 [K01064]
* WNT9B (140662480): wingless-type MMTV integration site family, member 9 [K01064]
* WNT10A (140657402): wingless-type MMTV integration site family, member 10 [K01357]
* WNT11 (140648907): wingless-type MMTV integration site family, member 11 [K01384]
* 140658652: wingless-type MMTV integration site family, member 11 [K01384]
* WNT16 (140651570): wingless-type MMTV integration site family, member 16 [K01558]
* DCT (140648255): dopachrome tautomerase [K01827; EC 5.3.3.12]
* CTNNB1 (140648169): catenin beta 1 [K02105]
* CALM3 (140645399): calmodulin [K02183]
* CALM2 (140649478): calmodulin [K02183]
* CALM1 (140652734): calmodulin [K02183]
* 140652748: calmodulin [K02183]
* CALML4 (140656071): calmodulin [K02183]
* FZD2 (140662429): frizzled 2 [K02235]
* FZD3 (140649872): frizzled 3 [K02329]
* DVL3 (140654487): segment polarity protein dishevelled [K02353]
* DVL1 (140661678): segment polarity protein dishevelled [K02353]
* FZD4 (140646591): (RefSeq) frizzled-4 [K02354]
* FZD8 (140648512): frizzled 5/8 [K02375]
* FZD5 (140657267): frizzled 5/8 [K02375]
* FZD6 (140647454): frizzled 6 [K02376]
* FZD1 (140648396): frizzled 1/7 [K02432]
* FZD7 (140657423): frizzled 1/7 [K02432]
* TCF7 (140656670): transcription factor 7 [K02620]
* PRKCA (140660338): classical protein kinase C alpha type [K02677; EC 2.7.11.13]
* HRAS (140653532): GTPase HRas [K02833]
* FZD10 (140659890): (RefSeq) frizzled-10 [K02842]
* FZD9 (140660948): (RefSeq) frizzled-9 [K02842]
* GSK3B (140660586): glycogen synthase kinase 3 beta [K03083; EC 2.7.11.26]
* WNT1 (140644418): wingless-type MMTV integration site family, member 1 [K03209]
* 140645145: protein kinase A [K04345; EC 2.7.11.11]
* PRKACB (140654040): protein kinase A [K04345; EC 2.7.11.11]
* RAF1 (140658219): RAF proto-oncogene serine/threonine-protein kinase [K04366; EC 2.7.11.1]
* MAP2K1 (140655578): mitogen-activated protein kinase kinase 1 [K04368; EC 2.7.12.2]
* MAP2K2 (140643544): mitogen-activated protein kinase kinase 2 [K04369; EC 2.7.12.2]
* MAPK1 (140660116): mitogen-activated protein kinase 1/3 [K04371; EC 2.7.11.24]
* TCF7L2 (140655657): transcription factor 7-like 2 [K04491]
* LEF1 (140651580): lymphoid enhancer-binding factor 1 [K04492]
* EP300 (140654734): E1A/CREB-binding protein [K04498; EC 2.3.1.48]
* CREBBP (140659152): E1A/CREB-binding protein [K04498; EC 2.3.1.48]
* CAMK2B (140643919): calcium/calmodulin-dependent protein kinase (CaM kinase) II [K04515; EC 2.7.11.17]
* CAMK2D (140651798): calcium/calmodulin-dependent protein kinase (CaM kinase) II [K04515; EC 2.7.11.17]
* CAMK2G (140656221): calcium/calmodulin-dependent protein kinase (CaM kinase) II [K04515; EC 2.7.11.17]
* CAMK2A (140656386): calcium/calmodulin-dependent protein kinase (CaM kinase) II [K04515; EC 2.7.11.17]
* GNAO1 (140656549): guanine nucleotide-binding protein G(o) subunit alpha [K04534]
* GNAI3 (140643157): guanine nucleotide-binding protein G(i) subunit alpha [K04630]
* GNAI1 (140650375): guanine nucleotide-binding protein G(i) subunit alpha [K04630]
* GNAI2 (140658082): guanine nucleotide-binding protein G(i) subunit alpha [K04630]
* GNAS (140659287): guanine nucleotide-binding protein G(s) subunit alpha [K04632]
* GNAQ (140650600): guanine nucleotide-binding protein G(q) subunit alpha [K04634]
* 140650776: guanine nucleotide-binding protein G(q) subunit alpha [K04634]
* KIT (140651893): (RefSeq) mast\/stem cell growth factor receptor Kit [K05091; EC 2.7.10.1]
* POMC (140649870): proopiomelanocortin [K05228]
* KITLG (140653128): KIT ligand [K05461]
* PLCB4 (140649771): phosphatidylinositol phospholipase C, beta [K05858; EC 3.1.4.11]
* PLCB1 (140649772): phosphatidylinositol phospholipase C, beta [K05858; EC 3.1.4.11]
* PLCB2 (140653255): phosphatidylinositol phospholipase C, beta [K05858; EC 3.1.4.11]
* PLCB3 (140660567): phosphatidylinositol phospholipase C, beta [K05858; EC 3.1.4.11]
* CREB1 (140657272): cyclic AMP-responsive element-binding protein 1 [K05870]
* KRAS (140657767): GTPase KRas [K07827]
* NRAS (140643281): GTPase NRas [K07828]
* ADCY1 (140647034): adenylate cyclase 1 [K08041; EC 4.6.1.1]
* ADCY2 (140647888): adenylate cyclase 2 [K08042; EC 4.6.1.1]
* ADCY3 (140650189): adenylate cyclase 3 [K08043; EC 4.6.1.1]
* ADCY5 (140657672): adenylate cyclase 5 [K08045; EC 4.6.1.1]
* ADCY6 (140644520): adenylate cyclase 6 [K08046; EC 4.6.1.1]
* ADCY7 (140656354): adenylate cyclase 7 [K08047; EC 4.6.1.1]
* ADCY8 (140647359): adenylate cyclase 8 [K08048; EC 4.6.1.1]
* ADCY9 (140659002): adenylate cyclase 9 [K08049; EC 4.6.1.1]
* ASIP (140659658): agouti signaling protein [K08725]
* CREB3L3 (140643691): cyclic AMP-responsive element-binding protein 3 [K09048]
* CREB3L4 (140644083): cyclic AMP-responsive element-binding protein 3 [K09048]
* CREB3 (140651174): cyclic AMP-responsive element-binding protein 3 [K09048]
* CREB3L1 (140653767): cyclic AMP-responsive element-binding protein 3 [K09048]
* CREB3L2 (140656490): cyclic AMP-responsive element-binding protein 3 [K09048]
* MITF (140657999): microphthalmia-associated transcription factor [K09455]
* EDN1 (140647993): endothelin-1 [K16366]
* PRKCB (140658990): classical protein kinase C beta type [K19662; EC 2.7.11.13]
* 140644667: classical protein kinase C gamma type [K19663; EC 2.7.11.13]

This pathway is Melanogenesis - Ciconia boyciana (Oriental stork).
KEGG pathway cboy04916
Class: Organismal Systems > Endocrine system
